L-isoleucine biosynthesis in Chryseobacterium limigenitum

Class: Amino-acid biosynthesis. Proteins placed by automatic annotation (unreviewed entries).

Sub-pathway: L-isoleucine from 2-oxobutanoate
Step 4 of 4: branched-chain-amino-acid transaminase (EC 2.6.1.42). Genes: SAMN05216324_101449 (A0A1K2IEG1)
  L-isoleucine + 2-oxoglutarate = (S)-3-methyl-2-oxopentanoate + L-glutamate [RHEA:24801]
  L-valine + 2-oxoglutarate = 3-methyl-2-oxobutanoate + L-glutamate [RHEA:24813]
  L-leucine + 2-oxoglutarate = 4-methyl-2-oxopentanoate + L-glutamate [RHEA:18321]
